AGORA2 Clostridium disporicum 2789STDY5608827: Unassigned
Organism: Clostridium disporicum 2789STDY5608827
3 reactions and 2 genes.

- ATP + D-glycerate => 3-Phospho-D-glycerate + ADP + H+ in the cytosol. ATP:(R)-Glycerate 3-Phosphotransferase Ec:2.7.1.31, encoded by ARA36_RS05595.
- Isocitrate + NADP+ <=> oxalatosuccinate(3-) + H+ + NADPH in the cytosol. Isocitrate:NADP+ Oxidoreductase (Decarboxylating) Ec:1.1.1.42, encoded by ARA36_RS02765.
- oxalatosuccinate(3-) + H+ => 2-Oxoglutarate + CO2 in the cytosol. Oxalosuccinate:NADP+ Oxidoreductase (Decarboxylating) Ec:1.1.1.42, encoded by ARA36_RS02765.

Genes: ARA36_RS02765, ARA36_RS05595